Oxidoreductases: acting on paired donors, with incorporation or reduction of molecular oxygen. The oxygen incorporated need not be derived from O2 (EC 1.14) in the metabolic network seed_Seed99287_1 of Salmonella typhimurium (strain LT2 / SGSC1412 / ATCC 700720)

- 2-Octaprenyl-3-methyl-6-methoxy-1,4-benzoquinone ,NADPH2:oxygen oxidoreductase (rxn04139): NADPH + 2-methoxy-5-methyl-6-all-trans-octaprenyl-1,4-benzoquinone + O2 => 3-demethylubiquinol-8 + NADP(+) + H2O [cytoplasm]. Genes: peg.2949. EC 1.14.13.-
- 4-hydroxyphenylacetate,NADH:oxygen oxidoreductase (3-hydroxylating) (rxn01945): NADH + H(+) + 4-hydroxyphenylacetate + O2 => NAD(+) + 3,4-dihydroxyphenylacetate + H2O [cytoplasm]. Genes: peg.1065. EC 1.14.14.9
- nitric oxide, NAD(P)H2:oxygen oxidoreductase (rxn03990): 2 nitric oxide + NADH + 2 O2 <=> NAD(+) + H(+) + 2 nitrate [cytoplasm]. Genes: peg.2470. EC 1.14.12.17
- nitric oxide, NADPH2:oxygen oxidoreductase (rxn03991): 2 nitric oxide + NADPH + 2 O2 <=> NADP(+) + H(+) + 2 nitrate [cytoplasm]. Genes: peg.2470. EC 1.14.12.17
- R04987 (rxn03394): 2-all-trans-octaprenylphenol + NADPH + H(+) + O2 => 3-(all-trans-octaprenyl)benzene-1,2-diol + NADP(+) + H2O [cytoplasm]. Genes: peg.3831. EC 1.14.13.240
- 3-Hydroxyphenylacetate,NADH:oxygen oxidoreductase (3-hydroxylating) (rxn02363): NADH + 3-hydroxyphenylacetate + H(+) + O2 => NAD(+) + 3,4-dihydroxyphenylacetate + H2O [cytoplasm]. Genes: peg.1065. EC 1.14.14.9
